Transport, Outer Membrane Porin in Ruegeria mobilis F1926
Subsystem of EMBL GEMs Ruegeria mobilis F1926, a genome-scale metabolic model of Ruegeria mobilis F1926. It holds 74 reactions and 5 genes.
The model file names no subsystems; reactions are grouped by the subsystem or pathway that their identifiers have in BiGG, VMH, KEGG or MetaCyc, so a group may be only a fragment of its pathway.

1. 23cAMP transport via diffusion (extracellular to periplasm) (23CAMPtex)
   2',3'-Cyclic AMP [extracellular space] <-> 2',3'-Cyclic AMP [periplasm]

2. 23cCMP transport via diffusion (extracellular to periplasm) (23CCMPtex)
   2',3'-Cyclic CMP [extracellular space] <-> 2',3'-Cyclic CMP [periplasm]

3. 23cGMP transport via diffusion (extracellular to periplasm) (23CGMPtex)
   2',3'-Cyclic GMP [extracellular space] <-> 2',3'-Cyclic GMP [periplasm]

4. 23cUMP transport via diffusion (extracellular to periplasm) (23CUMPtex)
   2',3'-Cyclic UMP [extracellular space] <-> 2',3'-Cyclic UMP [periplasm]

5. Acetoacetate transport via diffusion (extracellular to periplasm) (ACACtex)
   Acetoacetate [extracellular space] <-> Acetoacetate [periplasm]

6. Acetate transport via diffusion (extracellular to periplasm) (ACtex)
   Acetate [extracellular space] <-> Acetate [periplasm]
   Genes: K529_RS20355 [WP_005612974_1] or WP_005622948.1

7. Agmatine transport via diffusion (extracellular to periplasm) (AGMtex)
   Agmatine [extracellular space] <-> Agmatine [periplasm]

8. Allantoin transport via diffusion (extracellular to periplasm) (ALLTNtex)
   Allantoin [extracellular space] <-> Allantoin [periplasm]

9. GlcNAc-anhMurNAc transport via diffusion (extracellular to periplasm) (ANHGMtex)
   N-Acetyl-D-glucosamine(anhydrous)N-Acetylmuramic acid [extracellular space] <-> N-Acetyl-D-glucosamine(anhydrous)N-Acetylmuramic acid [periplasm]

10. Arsenite transport via diffusion (extracellular to periplasm) (ASO3tex)
   Arsenite [extracellular space] <-> Arsenite [periplasm]

11. Butyrate transport via diffusion (extracellular to periplasm) (BUTtex)
   Butyrate (n-C4:0) [extracellular space] <-> Butyrate (n-C4:0) [periplasm]
   Genes: K529_RS20355 [WP_005612974_1] or WP_005622948.1

12. Calcium (Ca+2) transport via diffusion (extracellular to periplasm) (CA2tex), EC 3.6.3.8
   Calcium [extracellular space] <-> Calcium [periplasm]
   Genes: K529_RS20355 [WP_005612974_1] or WP_005622948.1

13. Cadmium (Cd+2) transport via diffusion (extracellular to periplasm) (CD2tex)
   Cadmium [extracellular space] <-> Cadmium [periplasm]
   Genes: K529_RS20355 [WP_005612974_1] or WP_005622948.1

14. Choline transport via diffusion (extracellular to periplasm) (CHLtex)
   Choline [extracellular space] <-> Choline [periplasm]

15. Chloride (Cl-1) transport via diffusion (extracellular to periplasm) (CLtex)
   Chloride [extracellular space] <-> Chloride [periplasm]
   Genes: K529_RS20355 [WP_005612974_1] or WP_005622948.1

16. CO2 transport via diffusion (extracellular to periplasm) (CO2tex)
   CO2 [extracellular space] <-> CO2 [periplasm]
   Genes: K529_RS20355 [WP_005612974_1] or WP_005622948.1

17. Cobalt (Co+2) transport via diffusion (extracellular to periplasm) (COBALT2tex)
   Co2+ [extracellular space] <-> Co2+ [periplasm]
   Genes: K529_RS20355 [WP_005612974_1] or WP_005622948.1

18. Copper (Cu+2) transport via diffusion (extracellular to periplasm) (CU2tex)
   Cu2+ [extracellular space] <-> Cu2+ [periplasm]
   Genes: K529_RS20355 [WP_005612974_1] or WP_005622948.1

19. Copper (Cu+1) transport via diffusion (extracellular to periplasm) (CUtex)
   Cu+ [extracellular space] <-> Cu+ [periplasm]
   Genes: K529_RS20355 [WP_005612974_1] or WP_005622948.1

20. D-arabinose transport via diffusion (extracellular to periplasm) (DARBtex)
   D Arabinose [extracellular space] <-> D Arabinose [periplasm]
   Genes: K529_RS12695 [WP_080929633_1]

21. Decanoate transport via diffusion (extracellular to periplasm) (DCAtex)
   Decanoate (n-C10:0) [extracellular space] <-> Decanoate (n-C10:0) [periplasm]

22. D-lactate transport via diffusion (extracellular to periplasm) (D_LACtex)
   D-Lactate [extracellular space] <-> D-Lactate [periplasm]

23. Ethanol transport via diffusion (extracellular to periplasm) (ETOHtex)
   Ethanol [extracellular space] <-> Ethanol [periplasm]
   Genes: K529_RS20355 [WP_005612974_1] or WP_005622948.1

24. Iron (II) transport via diffusion (extracellular to periplasm) (FE2tex)
   Fe2+ [extracellular space] <-> Fe2+ [periplasm]
   Genes: K529_RS20355 [WP_005612974_1] or WP_005622948.1

25. Iron (III) transport via diffusion (extracellular to periplasm) (FE3tex)
   Fe3+ [extracellular space] <-> Fe3+ [periplasm]
   Genes: K529_RS20355 [WP_005612974_1] or WP_005622948.1

26. Formate transport via diffusion (extracellular to periplasm) (FORtex)
   Formate [extracellular space] <-> Formate [periplasm]
   Genes: K529_RS20355 [WP_005612974_1] or WP_005622948.1

27. Glycero-3-phosphocholine transport via diffusion (extracellular to periplasm) (G3PCtex)
   Sn-Glycero-3-phosphocholine [extracellular space] <-> Sn-Glycero-3-phosphocholine [periplasm]

28. Glucose transport via diffusion (extracellular to periplasm) (GLCtex)
   D-Glucose [extracellular space] <-> D-Glucose [periplasm]

29. D-glucuronate 1-phosphate transport via diffusion (extracellular to periplasm) (GLCUR1Ptex)
   D-Glucuronate 1-phosphate [extracellular space] <-> D-Glucuronate 1-phosphate [periplasm]

30. D-glucuronat transport via diffusion (extracellular to periplasm) (GLCURtex)
   D-Glucuronate [extracellular space] <-> D-Glucuronate [periplasm]
   Genes: K529_RS20355 [WP_005612974_1] or WP_005622948.1

31. L-glutamine transport via diffusion (extracellular to periplasm) (GLNtex)
   L-Glutamine [extracellular space] <-> L-Glutamine [periplasm]

32. Glycerol-2-phosphate transport via diffusion (extracellular to periplasm) (GLYC2Ptex)
   Glycerol 2-phosphate [extracellular space] <-> Glycerol 2-phosphate [periplasm]

33. Glycolate transport via diffusion (extracellular to periplasm) (GLYCLTtex)
   Glycolate [extracellular space] <-> Glycolate [periplasm]

34. Glycerol transport via diffusion (extracellular to periplasm) (GLYCtex)
   Glycerol [extracellular space] <-> Glycerol [periplasm]
   Genes: K529_RS20355 [WP_005612974_1] or WP_005622948.1

35. Glycine transport via diffusion (extracellular to periplasm) (GLYtex)
   Glycine [extracellular space] <-> Glycine [periplasm]

36. Guanosine transport via diffusion (extracellular to periplasm) (GSNtex)
   Guanosine [extracellular space] <-> Guanosine [periplasm]

37. H2O transport via diffusion (extracellular to periplasm) (H2Otex)
   H2O [extracellular space] <-> H2O [periplasm]
   Genes: K529_RS11195 [WP_005607464_1] or K529_RS20355 [WP_005612974_1] or WP_005622948.1 or pal [WP_005628003_1] (can also be spontaneous)

38. Hydrogen transport via diffusion (extracellular to periplasm) (H2tex)
   H2 [extracellular space] <-> H2 [periplasm]
   Genes: K529_RS20355 [WP_005612974_1] or WP_005622948.1

39. Proton transport via diffusion (extracellular to periplasm) (Htex)
   H+ [extracellular space] <-> H+ [periplasm]
   Genes: K529_RS20355 [WP_005612974_1] or WP_005622948.1

40. Hypoxanthine transport via diffusion (extracellular to periplasm) (HYXNtex)
   Hypoxanthine [extracellular space] <-> Hypoxanthine [periplasm]
   Genes: K529_RS20355 [WP_005612974_1] or WP_005622948.1

41. L-isoleucine transport via diffusion (extracellular to periplasm) (ILEtex)
   L-Isoleucine [extracellular space] <-> L-Isoleucine [periplasm]
   Genes: K529_RS20355 [WP_005612974_1] or WP_005622948.1

42. Potassium transport via diffusion (extracellular to periplasm) (Ktex)
   Potassium [extracellular space] <-> Potassium [periplasm]
   Genes: K529_RS20355 [WP_005612974_1] or WP_005622948.1

43. L-leucine transport via diffusion (extracellular to periplasm) (LEUtex)
   L-Leucine [extracellular space] <-> L-Leucine [periplasm]
   Genes: K529_RS20355 [WP_005612974_1] or WP_005622948.1

44. L-lysine transport via diffusion (extracellular to periplasm) (LYStex)
   L-Lysine [extracellular space] <-> L-Lysine [periplasm]
   Genes: K529_RS20355 [WP_005612974_1] or WP_005622948.1

45. Methanol transport via diffusion (extracellular to periplasm) (MEOHtex)
   Methanol [extracellular space] <-> Methanol [periplasm]
   Genes: K529_RS20355 [WP_005612974_1] or WP_005622948.1

46. L-methionine transport via diffusion (extracellular to periplasm) (METtex)
   L-Methionine [extracellular space] <-> L-Methionine [periplasm]

47. Magnesium (Mg+2) transport via diffusion (extracellular to periplasm) (MG2tex)
   Magnesium [extracellular space] <-> Magnesium [periplasm]
   Genes: K529_RS20355 [WP_005612974_1] or WP_005622948.1

48. Manganese (Mn+2) transport via diffusion (extracellular to periplasm) (MNtex)
   Mn2+ [extracellular space] <-> Mn2+ [periplasm]
   Genes: K529_RS20355 [WP_005612974_1] or WP_005622948.1

49. Molybdate transport via diffusion (extracellular to periplasm) (MOBDtex)
   Molybdate [extracellular space] <-> Molybdate [periplasm]
   Genes: K529_RS20355 [WP_005612974_1] or WP_005622948.1

50. Methanesulfonate transport via diffusion (extracellular to periplasm) (MSO3tex)
   Methanesulfonate [extracellular space] <-> Methanesulfonate [periplasm]
   Genes: K529_RS20355 [WP_005612974_1] or WP_005622948.1

51. Sodium transport via diffusion (extracellular to periplasm) (NAtex)
   Sodium [extracellular space] <-> Sodium [periplasm]
   Genes: K529_RS20355 [WP_005612974_1] or WP_005622948.1

52. Ammonia transport via diffusion (extracellular to periplasm) (NH4tex)
   Ammonium [extracellular space] <-> Ammonium [periplasm]
   Genes: K529_RS20355 [WP_005612974_1] or WP_005622948.1 (can also be spontaneous)

53. Nickel transport via diffusion (extracellular to periplasm) (NI2tex)
   Nickel [extracellular space] <-> Nickel [periplasm]
   Genes: K529_RS20355 [WP_005612974_1] or WP_005622948.1

54. Nitrite transport via diffusion (extracellular to periplasm) (NO2tex)
   Nitrite [extracellular space] <-> Nitrite [periplasm]
   Genes: K529_RS20355 [WP_005612974_1] or WP_005622948.1

55. Nitrate transport via diffusion (extracellular to periplasm) (NO3tex)
   Nitrate [extracellular space] <-> Nitrate [periplasm]
   Genes: K529_RS20355 [WP_005612974_1] or WP_005622948.1

56. Octanoate transport via diffusion (extracellular to periplasm) (OCTAtex)
   Octanoate (n-C8:0) [extracellular space] <-> Octanoate (n-C8:0) [periplasm]

57. Phenethylacetaldehyde transport via diffusion (extracellular to periplasm) (PACALDtex)
   Phenylacetaldehyde [extracellular space] <-> Phenylacetaldehyde [periplasm]

58. Phosphate transport via diffusion (extracellular to periplasm) (PItex)
   Phosphate [extracellular space] <-> Phosphate [periplasm]
   Genes: K529_RS20355 [WP_005612974_1] or WP_005622948.1

59. Propionate transport via diffusion (PPAtex)
   Propionate (n-C3:0) [extracellular space] <-> Propionate (n-C3:0) [periplasm]
   Genes: K529_RS20355 [WP_005612974_1] or WP_005622948.1

60. L-Prolinylglycine transport via diffusion (extracellular to periplasm) (PROGLYtex)
   L-Prolinylglycine [extracellular space] <-> L-Prolinylglycine [periplasm]

61. L-proline transport via diffusion (extracellular to periplasm) (PROtex)
   L-Proline [extracellular space] <-> L-Proline [periplasm]

62. Pyruvate transport via diffusion (extracellular to periplasm) (PYRtex)
   Pyruvate [extracellular space] <-> Pyruvate [periplasm]
   Genes: K529_RS20355 [WP_005612974_1] or WP_005622948.1

63. Ribose transport via diffusion (extracellular to periplasm) (RIBtex)
   D-Ribose [extracellular space] <-> D-Ribose [periplasm]

64. L-serine transport via diffusion (extracellular to periplasm) (SERtex)
   L-Serine [extracellular space] <-> L-Serine [periplasm]

65. Sulfate transport via diffusion (extracellular to periplasm) (SO4tex)
   Sulfate [extracellular space] <-> Sulfate [periplasm]
   Genes: K529_RS20355 [WP_005612974_1] or WP_005622948.1

66. Spermidine transport via diffusion (extracellular to periplasm) (SPMDtex)
   Spermidine [extracellular space] <-> Spermidine [periplasm]

67. Sucrose transport transport via diffusion (extracellular to periplasm) (SUCRtex)
   Sucrose [extracellular space] <-> Sucrose [periplasm]

68. D-tartrate transport via diffusion (extracellular to periplasm) (TARTRDtex)
   D-tartrate [extracellular space] <-> D-tartrate [periplasm]

69. Taurine transport via diffusion (extracellular to periplasm) (TAURtex)
   Taurine [extracellular space] <-> Taurine [periplasm]
   Genes: K529_RS20355 [WP_005612974_1] or WP_005622948.1

70. Thiosulfate transport via diffusion (extracellular to periplasm) (TSULtex)
   Thiosulfate [extracellular space] <-> Thiosulfate [periplasm]
   Genes: K529_RS20355 [WP_005612974_1] or WP_005622948.1

71. L-tyrosine transport via diffusion (extracellular to periplasm) (TYRtex)
   L-Tyrosine [extracellular space] <-> L-Tyrosine [periplasm]

72. L-valine transport via diffusion (extracellular to periplasm) (VALtex)
   L-Valine [extracellular space] <-> L-Valine [periplasm]
   Genes: K529_RS20355 [WP_005612974_1] or WP_005622948.1

73. D-xylose transport via diffusion (extracellular to periplasm) (XYLtex)
   D-Xylose [extracellular space] <-> D-Xylose [periplasm]

74. Zinc (Zn+2) transport via diffusion (extracellular to periplasm) (Zn2tex)
   Zinc [extracellular space] <-> Zinc [periplasm]
   Genes: K529_RS20355 [WP_005612974_1] or WP_005622948.1

Genes: K529_RS20355, WP_005622948.1, K529_RS12695, K529_RS11195, pal